Pathway: Galactose metabolism - Pelosinus sp. UFO1
KEGG pathway puf00052
Organism: Pelosinus sp. UFO1 (Prokaryotes > Bacteria > other Bacillota > Pelosinus)
Projected from a reference pathway through KEGG orthologs, so not all of it need apply to this organism.
Class: Metabolism > Carbohydrate metabolism

[UDP-Gal biosynthesis, Gal => UDP-Gal (module M00554, complete in this genome)]
1. alpha-D-Galactose => alpha-D-Galactose 1-phosphate. ATP + alpha-D-Galactose <=> ADP + alpha-D-Galactose 1-phosphate (R01092, EC 2.7.1.6). Catalysed by galactokinase: UFO1_2756.
2. alpha-D-Galactose 1-phosphate <=> UDP-alpha-D-galactose. UDP-glucose + alpha-D-Galactose 1-phosphate <=> D-Glucose 1-phosphate + UDP-alpha-D-galactose (R00955, EC 2.7.7.12). Catalysed by UDPglucose--hexose-1-phosphate uridylyltransferase: UFO1_3754.

[Further reactions]
* UDP-alpha-D-galactose <=> UDP-glucose. UDP-glucose <=> UDP-alpha-D-galactose (R00291, EC 5.1.3.2). Catalysed by UDP-glucose 4-epimerase: UFO1_1089, UFO1_2224, UFO1_3755.
* D-Tagatose 6-phosphate <=> D-Tagatose 1,6-bisphosphate. D-Tagatose 6-phosphate + ATP <=> D-Tagatose 1,6-bisphosphate + ADP (R03236, EC 2.7.1.11, 2.7.1.144). Catalysed by 6-phosphofructokinase 1: UFO1_0105, UFO1_1082, UFO1_3929; tagatose 6-phosphate kinase: UFO1_2982; ATP-dependent phosphofructokinase / diphosphate-dependent phosphofructokinase: UFO1_0080, UFO1_0549, UFO1_0973.
* D-Tagatose 1,6-bisphosphate <=> Glycerone phosphate + D-Glyceraldehyde 3-phosphate (R01069, EC 4.1.2.40). Catalysed by tagatose 1,6-diphosphate aldolase GatY/KbaY: UFO1_0113, UFO1_2986.
* D-Tagatose 6-phosphate <=> D-Tagatose 1,6-bisphosphate. CTP + D-Tagatose 6-phosphate <=> CDP + D-Tagatose 1,6-bisphosphate (R03237, EC 2.7.1.11). Catalysed by 6-phosphofructokinase 1: UFO1_0105, UFO1_1082, UFO1_3929.
* D-Tagatose 6-phosphate <=> D-Tagatose 1,6-bisphosphate. UTP + D-Tagatose 6-phosphate <=> UDP + D-Tagatose 1,6-bisphosphate (R03238, EC 2.7.1.11). Catalysed by 6-phosphofructokinase 1: UFO1_0105, UFO1_1082, UFO1_3929.
* D-Tagatose 6-phosphate <=> D-Tagatose 1,6-bisphosphate. ITP + D-Tagatose 6-phosphate <=> IDP + D-Tagatose 1,6-bisphosphate (R03239, EC 2.7.1.11). Catalysed by 6-phosphofructokinase 1: UFO1_0105, UFO1_1082, UFO1_3929.
* Galactitol => Galactitol 1-phosphate. Galactitol + Protein N(pi)-phospho-L-histidine <=> Galactitol 1-phosphate + Protein histidine (R05570, EC 2.7.1.200). Catalysed by galactitol PTS system EIIA component: UFO1_0359, UFO1_3938, UFO1_4503; galactitol PTS system EIIB component: UFO1_0361, UFO1_3937, UFO1_4504; galactitol PTS system EIIC component: UFO1_0362, UFO1_0828, UFO1_3936, UFO1_4505.
* D-Galactose <=> D-Tagatose (R13545, EC 5.3.1.4). Catalysed by L-arabinose isomerase: UFO1_3750.
* alpha-D-Glucose <=> alpha-D-Glucose 6-phosphate. ATP + alpha-D-Glucose <=> ADP + alpha-D-Glucose 6-phosphate (R01786, EC 2.7.1.1). Catalysed by hexokinase: UFO1_4440.
* Sucrose => D-Glucose + D-Fructose. Sucrose + H2O <=> D-Fructose + D-Glucose (R00801, EC 3.2.1.20). Catalysed by alpha-glucosidase: UFO1_0689, UFO1_3578.
* D-Glucose 1-phosphate <=> UDP-glucose. UTP + D-Glucose 1-phosphate <=> Diphosphate + UDP-glucose (R00289, EC 2.7.7.9). Catalysed by UTP--glucose-1-phosphate uridylyltransferase: UFO1_4139.
* D-Glucose 1-phosphate <=> alpha-D-Glucose 6-phosphate (R00959, EC 5.4.2.2). Catalysed by phosphoglucomutase: UFO1_0374; phosphomannomutase / phosphoglucomutase: UFO1_0072.
* N-Acetyl-D-galactosamine => N-Acetyl-D-galactosamine 6-phosphate. N-Acetyl-D-galactosamine + Protein N(pi)-phospho-L-histidine <=> N-Acetyl-D-galactosamine 6-phosphate + Protein histidine (R08366, EC 2.7.1.-). Catalysed by N-acetylgalactosamine PTS system EIIA component: UFO1_3949.
* D-Galactosamine => D-Galactosamine 6-phosphate. D-Galactosamine + Protein N(pi)-phospho-L-histidine <=> D-Galactosamine 6-phosphate + Protein histidine (R08367, EC 2.7.1.-). Catalysed by N-acetylgalactosamine PTS system EIIA component: UFO1_3949; galactosamine PTS system EIIB component: UFO1_3952; galactosamine PTS system EIIC component: UFO1_3951; galactosamine PTS system EIID component: UFO1_3950.

[Other genes on the map]
* UFO1_4182: NAD-dependent epimerase/dehydratase

[Modules complete in this genome]
* UDP-Gal biosynthesis, Gal => UDP-Gal (M00554)
